NAD biosynthesis in Olleya Bg11-27

Genome GCF_002831645.1 (Bacteroidota); 6 of 9 orthologous groups present.

- NadC, Nicotinate-nucleotide pyrophosphorylase (COG0157; EC 2.4.2.19): CW732_RS09880 (WP_101018066.1, 286 aa)
- PncB, Nicotinate phosphoribosyltransferase (COG1488; EC 6.3.4.21): CW732_RS05585 (WP_101016666.1, 483 aa), CW732_RS14880 (WP_101018979.1, 465 aa)
- NadD, Nicotinate mononucleotide adenylyltransferase (COG1057; EC 2.7.7.18): CW732_RS01935 (WP_101015578.1, 192 aa)
- NadE, NAD+ synthase (COG0171; EC 6.3.1.5): CW732_RS00250 (WP_101015272.1, 262 aa)
- PncC, Nicotinamide mononucleotide deamidase (COG1546; EC 3.5.1.42): CW732_RS08565 (WP_101017840.1, 416 aa)
- NadR3, Ribosylnicotinamide kinase (COG3172; EC 2.7.1.22): CW732_RS04830 (WP_101016382.1, 192 aa)
Not found in this genome: NadB (COG0029), NadA (COG0379), NadR (COG1056)
